Organism: Aegilops tauschii
Source: MapMan bin assignment (PLAZA 5.0)

Genes assigned to this bin (1):
- AET2Gv20484000

MapMan bin: Cell cycle organisation > mitosis and meiosis > sister chromatid separation > spindle assembly checkpoint machinery > mitotic checkpoint kinase (BUB1)
Identifier: 13.3.4.5.1
Parent bin: Cell cycle organisation > mitosis and meiosis > sister chromatid separation > spindle assembly checkpoint machinery
